ecHumanGEM_batch (ecModels, model): Fatty acid activation (cytosolic) (part 2 of 5)
Organism: Homo sapiens
1286 reactions and 17 genes.

- 4.6296e-05 prot_P33121 + pmet_HMR_0217_REV → AMP + palmitoyl-CoA + PPi in the cytosol. (reversible) (No6), encoded by ACSL1.
- 4.6296e-05 prot_Q9UKU0 + pmet_HMR_0217_REV → AMP + palmitoyl-CoA + PPi in the cytosol. (reversible) (No7), encoded by ACSL6.
- 4.6296e-05 prot_Q9ULC5 + pmet_HMR_0217_REV → AMP + palmitoyl-CoA + PPi in the cytosol. (reversible) (No8), encoded by ACSL5.
- 4.6296e-05 prot_A0A087WXM9 + pmet_HMR_0217_REV → AMP + palmitoyl-CoA + PPi in the cytosol. (reversible) (No9), encoded by MEIKIN.
- 4.6296e-05 prot_Q96GR2 + pmet_HMR_0217 → ATP + CoA + palmitate in the cytosol. (No2), encoded by ACSBG1.
- 4.6296e-05 prot_O95573 + pmet_HMR_0217 → ATP + CoA + palmitate in the cytosol. (No3), encoded by ACSL3.
- 4.6296e-05 prot_Q5FVE4 + pmet_HMR_0217 → ATP + CoA + palmitate in the cytosol. (No4), encoded by ACSBG2.
- 4.6296e-05 prot_O14975 + pmet_HMR_0217 → ATP + CoA + palmitate in the cytosol. (No5), encoded by SLC27A2.
- 4.6296e-05 prot_P33121 + pmet_HMR_0217 → ATP + CoA + palmitate in the cytosol. (No6), encoded by ACSL1.
- 4.6296e-05 prot_Q9UKU0 + pmet_HMR_0217 → ATP + CoA + palmitate in the cytosol. (No7), encoded by ACSL6.
- 4.6296e-05 prot_Q9ULC5 + pmet_HMR_0217 → ATP + CoA + palmitate in the cytosol. (No8), encoded by ACSL5.
- 4.6296e-05 prot_A0A087WXM9 + pmet_HMR_0217 → ATP + CoA + palmitate in the cytosol. (No9), encoded by MEIKIN.
- AMP + palmitoleoyl-CoA + PPi → pmet_HMR_0226 in the cytosol. (arm), encoded by ACSL4 or ACSBG1 or ACSL3 or ACSBG2 or SLC27A2 or ACSL1 or ACSL6 or ACSL5 or MEIKIN.
- 4.6296e-05 prot_O60488 + pmet_HMR_0226 → ATP + CoA + palmitolate in the cytosol. (No1), encoded by ACSL4.
- ATP + CoA + palmitolate → pmet_HMR_0226_REV in the cytosol. (reversible) (arm), encoded by ACSL4 or ACSBG1 or ACSL3 or ACSBG2 or SLC27A2 or ACSL1 or ACSL6 or ACSL5 or MEIKIN.
- 4.6296e-05 prot_O60488 + pmet_HMR_0226_REV → AMP + palmitoleoyl-CoA + PPi in the cytosol. (reversible) (No1), encoded by ACSL4.
- 4.6296e-05 prot_Q96GR2 + pmet_HMR_0226_REV → AMP + palmitoleoyl-CoA + PPi in the cytosol. (reversible) (No2), encoded by ACSBG1.
- 4.6296e-05 prot_O95573 + pmet_HMR_0226_REV → AMP + palmitoleoyl-CoA + PPi in the cytosol. (reversible) (No3), encoded by ACSL3.
- 4.6296e-05 prot_Q5FVE4 + pmet_HMR_0226_REV → AMP + palmitoleoyl-CoA + PPi in the cytosol. (reversible) (No4), encoded by ACSBG2.
- 4.6296e-05 prot_O14975 + pmet_HMR_0226_REV → AMP + palmitoleoyl-CoA + PPi in the cytosol. (reversible) (No5), encoded by SLC27A2.
- 4.6296e-05 prot_P33121 + pmet_HMR_0226_REV → AMP + palmitoleoyl-CoA + PPi in the cytosol. (reversible) (No6), encoded by ACSL1.
- 4.6296e-05 prot_Q9UKU0 + pmet_HMR_0226_REV → AMP + palmitoleoyl-CoA + PPi in the cytosol. (reversible) (No7), encoded by ACSL6.
- 4.6296e-05 prot_Q9ULC5 + pmet_HMR_0226_REV → AMP + palmitoleoyl-CoA + PPi in the cytosol. (reversible) (No8), encoded by ACSL5.
- 4.6296e-05 prot_A0A087WXM9 + pmet_HMR_0226_REV → AMP + palmitoleoyl-CoA + PPi in the cytosol. (reversible) (No9), encoded by MEIKIN.
- 4.6296e-05 prot_Q96GR2 + pmet_HMR_0226 → ATP + CoA + palmitolate in the cytosol. (No2), encoded by ACSBG1.
- 4.6296e-05 prot_O95573 + pmet_HMR_0226 → ATP + CoA + palmitolate in the cytosol. (No3), encoded by ACSL3.
- 4.6296e-05 prot_Q5FVE4 + pmet_HMR_0226 → ATP + CoA + palmitolate in the cytosol. (No4), encoded by ACSBG2.
- 4.6296e-05 prot_O14975 + pmet_HMR_0226 → ATP + CoA + palmitolate in the cytosol. (No5), encoded by SLC27A2.
- 4.6296e-05 prot_P33121 + pmet_HMR_0226 → ATP + CoA + palmitolate in the cytosol. (No6), encoded by ACSL1.
- 4.6296e-05 prot_Q9UKU0 + pmet_HMR_0226 → ATP + CoA + palmitolate in the cytosol. (No7), encoded by ACSL6.
- 4.6296e-05 prot_Q9ULC5 + pmet_HMR_0226 → ATP + CoA + palmitolate in the cytosol. (No8), encoded by ACSL5.
- 4.6296e-05 prot_A0A087WXM9 + pmet_HMR_0226 → ATP + CoA + palmitolate in the cytosol. (No9), encoded by MEIKIN.
- 7-hexadecenoyl-CoA + AMP + PPi → pmet_HMR_0233 in the cytosol. (arm), encoded by ACSL4 or ACSBG1 or ACSL3 or ACSBG2 or SLC27A2 or ACSL1 or ACSL6 or ACSL5 or MEIKIN.
- 4.6296e-05 prot_O60488 + pmet_HMR_0233 → 7-palmitoleic acid + ATP + CoA in the cytosol. (No1), encoded by ACSL4.
- 7-palmitoleic acid + ATP + CoA → pmet_HMR_0233_REV in the cytosol. (reversible) (arm), encoded by ACSL4 or ACSBG1 or ACSL3 or ACSBG2 or SLC27A2 or ACSL1 or ACSL6 or ACSL5 or MEIKIN.
- 4.6296e-05 prot_O60488 + pmet_HMR_0233_REV → 7-hexadecenoyl-CoA + AMP + PPi in the cytosol. (reversible) (No1), encoded by ACSL4.
- 4.6296e-05 prot_Q96GR2 + pmet_HMR_0233_REV → 7-hexadecenoyl-CoA + AMP + PPi in the cytosol. (reversible) (No2), encoded by ACSBG1.
- 4.6296e-05 prot_O95573 + pmet_HMR_0233_REV → 7-hexadecenoyl-CoA + AMP + PPi in the cytosol. (reversible) (No3), encoded by ACSL3.
- 4.6296e-05 prot_Q5FVE4 + pmet_HMR_0233_REV → 7-hexadecenoyl-CoA + AMP + PPi in the cytosol. (reversible) (No4), encoded by ACSBG2.
- 4.6296e-05 prot_O14975 + pmet_HMR_0233_REV → 7-hexadecenoyl-CoA + AMP + PPi in the cytosol. (reversible) (No5), encoded by SLC27A2.
- 4.6296e-05 prot_P33121 + pmet_HMR_0233_REV → 7-hexadecenoyl-CoA + AMP + PPi in the cytosol. (reversible) (No6), encoded by ACSL1.
- 4.6296e-05 prot_Q9UKU0 + pmet_HMR_0233_REV → 7-hexadecenoyl-CoA + AMP + PPi in the cytosol. (reversible) (No7), encoded by ACSL6.
- 4.6296e-05 prot_Q9ULC5 + pmet_HMR_0233_REV → 7-hexadecenoyl-CoA + AMP + PPi in the cytosol. (reversible) (No8), encoded by ACSL5.
- 4.6296e-05 prot_A0A087WXM9 + pmet_HMR_0233_REV → 7-hexadecenoyl-CoA + AMP + PPi in the cytosol. (reversible) (No9), encoded by MEIKIN.
- 4.6296e-05 prot_Q96GR2 + pmet_HMR_0233 → 7-palmitoleic acid + ATP + CoA in the cytosol. (No2), encoded by ACSBG1.
- 4.6296e-05 prot_O95573 + pmet_HMR_0233 → 7-palmitoleic acid + ATP + CoA in the cytosol. (No3), encoded by ACSL3.
- 4.6296e-05 prot_Q5FVE4 + pmet_HMR_0233 → 7-palmitoleic acid + ATP + CoA in the cytosol. (No4), encoded by ACSBG2.
- 4.6296e-05 prot_O14975 + pmet_HMR_0233 → 7-palmitoleic acid + ATP + CoA in the cytosol. (No5), encoded by SLC27A2.
- 4.6296e-05 prot_P33121 + pmet_HMR_0233 → 7-palmitoleic acid + ATP + CoA in the cytosol. (No6), encoded by ACSL1.
- 4.6296e-05 prot_Q9UKU0 + pmet_HMR_0233 → 7-palmitoleic acid + ATP + CoA in the cytosol. (No7), encoded by ACSL6.
- 4.6296e-05 prot_Q9ULC5 + pmet_HMR_0233 → 7-palmitoleic acid + ATP + CoA in the cytosol. (No8), encoded by ACSL5.
- 4.6296e-05 prot_A0A087WXM9 + pmet_HMR_0233 → 7-palmitoleic acid + ATP + CoA in the cytosol. (No9), encoded by MEIKIN.
- AMP + heptadecanoyl-CoA + PPi → pmet_HMR_0237 in the cytosol. (arm), encoded by ACSL4 or ACSBG1 or ACSL3 or ACSBG2 or SLC27A2 or ACSL1 or ACSL6 or ACSL5 or MEIKIN.
- 4.6296e-05 prot_O60488 + pmet_HMR_0237 → ATP + CoA + margaric acid in the cytosol. (No1), encoded by ACSL4.
- ATP + CoA + margaric acid → pmet_HMR_0237_REV in the cytosol. (reversible) (arm), encoded by ACSL4 or ACSBG1 or ACSL3 or ACSBG2 or SLC27A2 or ACSL1 or ACSL6 or ACSL5 or MEIKIN.
- 4.6296e-05 prot_O60488 + pmet_HMR_0237_REV → AMP + heptadecanoyl-CoA + PPi in the cytosol. (reversible) (No1), encoded by ACSL4.
- 4.6296e-05 prot_Q96GR2 + pmet_HMR_0237_REV → AMP + heptadecanoyl-CoA + PPi in the cytosol. (reversible) (No2), encoded by ACSBG1.
- 4.6296e-05 prot_O95573 + pmet_HMR_0237_REV → AMP + heptadecanoyl-CoA + PPi in the cytosol. (reversible) (No3), encoded by ACSL3.
- 4.6296e-05 prot_Q5FVE4 + pmet_HMR_0237_REV → AMP + heptadecanoyl-CoA + PPi in the cytosol. (reversible) (No4), encoded by ACSBG2.
- 4.6296e-05 prot_O14975 + pmet_HMR_0237_REV → AMP + heptadecanoyl-CoA + PPi in the cytosol. (reversible) (No5), encoded by SLC27A2.
- 4.6296e-05 prot_P33121 + pmet_HMR_0237_REV → AMP + heptadecanoyl-CoA + PPi in the cytosol. (reversible) (No6), encoded by ACSL1.
- 4.6296e-05 prot_Q9UKU0 + pmet_HMR_0237_REV → AMP + heptadecanoyl-CoA + PPi in the cytosol. (reversible) (No7), encoded by ACSL6.
- 4.6296e-05 prot_Q9ULC5 + pmet_HMR_0237_REV → AMP + heptadecanoyl-CoA + PPi in the cytosol. (reversible) (No8), encoded by ACSL5.
- 4.6296e-05 prot_A0A087WXM9 + pmet_HMR_0237_REV → AMP + heptadecanoyl-CoA + PPi in the cytosol. (reversible) (No9), encoded by MEIKIN.
- 4.6296e-05 prot_Q96GR2 + pmet_HMR_0237 → ATP + CoA + margaric acid in the cytosol. (No2), encoded by ACSBG1.
- 4.6296e-05 prot_O95573 + pmet_HMR_0237 → ATP + CoA + margaric acid in the cytosol. (No3), encoded by ACSL3.
- 4.6296e-05 prot_Q5FVE4 + pmet_HMR_0237 → ATP + CoA + margaric acid in the cytosol. (No4), encoded by ACSBG2.
- 4.6296e-05 prot_O14975 + pmet_HMR_0237 → ATP + CoA + margaric acid in the cytosol. (No5), encoded by SLC27A2.
- 4.6296e-05 prot_P33121 + pmet_HMR_0237 → ATP + CoA + margaric acid in the cytosol. (No6), encoded by ACSL1.
- 4.6296e-05 prot_Q9UKU0 + pmet_HMR_0237 → ATP + CoA + margaric acid in the cytosol. (No7), encoded by ACSL6.
- 4.6296e-05 prot_Q9ULC5 + pmet_HMR_0237 → ATP + CoA + margaric acid in the cytosol. (No8), encoded by ACSL5.
- 4.6296e-05 prot_A0A087WXM9 + pmet_HMR_0237 → ATP + CoA + margaric acid in the cytosol. (No9), encoded by MEIKIN.
- (10Z)-heptadecenoic acid + ATP + CoA → pmet_HMR_0241 in the cytosol. (arm), encoded by ACSL4 or ACSBG1 or ACSL3 or ACSBG2 or SLC27A2 or ACSL1 or ACSL6 or ACSL5 or MEIKIN.
- 4.6296e-05 prot_O60488 + pmet_HMR_0241 → (10Z)-heptadecenoyl-CoA + AMP + PPi in the cytosol. (No1), encoded by ACSL4.
- (10Z)-heptadecenoyl-CoA + AMP + PPi → pmet_HMR_0241_REV in the cytosol. (reversible) (arm), encoded by ACSL4 or ACSBG1 or ACSL3 or ACSBG2 or SLC27A2 or ACSL1 or ACSL6 or ACSL5 or MEIKIN.
- 4.6296e-05 prot_O60488 + pmet_HMR_0241_REV → (10Z)-heptadecenoic acid + ATP + CoA in the cytosol. (reversible) (No1), encoded by ACSL4.
- 4.6296e-05 prot_Q96GR2 + pmet_HMR_0241_REV → (10Z)-heptadecenoic acid + ATP + CoA in the cytosol. (reversible) (No2), encoded by ACSBG1.
- 4.6296e-05 prot_O95573 + pmet_HMR_0241_REV → (10Z)-heptadecenoic acid + ATP + CoA in the cytosol. (reversible) (No3), encoded by ACSL3.
- 4.6296e-05 prot_Q5FVE4 + pmet_HMR_0241_REV → (10Z)-heptadecenoic acid + ATP + CoA in the cytosol. (reversible) (No4), encoded by ACSBG2.
- 4.6296e-05 prot_O14975 + pmet_HMR_0241_REV → (10Z)-heptadecenoic acid + ATP + CoA in the cytosol. (reversible) (No5), encoded by SLC27A2.
- 4.6296e-05 prot_P33121 + pmet_HMR_0241_REV → (10Z)-heptadecenoic acid + ATP + CoA in the cytosol. (reversible) (No6), encoded by ACSL1.
- 4.6296e-05 prot_Q9UKU0 + pmet_HMR_0241_REV → (10Z)-heptadecenoic acid + ATP + CoA in the cytosol. (reversible) (No7), encoded by ACSL6.
- 4.6296e-05 prot_Q9ULC5 + pmet_HMR_0241_REV → (10Z)-heptadecenoic acid + ATP + CoA in the cytosol. (reversible) (No8), encoded by ACSL5.
- 4.6296e-05 prot_A0A087WXM9 + pmet_HMR_0241_REV → (10Z)-heptadecenoic acid + ATP + CoA in the cytosol. (reversible) (No9), encoded by MEIKIN.
- 4.6296e-05 prot_Q96GR2 + pmet_HMR_0241 → (10Z)-heptadecenoyl-CoA + AMP + PPi in the cytosol. (No2), encoded by ACSBG1.
- 4.6296e-05 prot_O95573 + pmet_HMR_0241 → (10Z)-heptadecenoyl-CoA + AMP + PPi in the cytosol. (No3), encoded by ACSL3.
- 4.6296e-05 prot_Q5FVE4 + pmet_HMR_0241 → (10Z)-heptadecenoyl-CoA + AMP + PPi in the cytosol. (No4), encoded by ACSBG2.
- 4.6296e-05 prot_O14975 + pmet_HMR_0241 → (10Z)-heptadecenoyl-CoA + AMP + PPi in the cytosol. (No5), encoded by SLC27A2.
- 4.6296e-05 prot_P33121 + pmet_HMR_0241 → (10Z)-heptadecenoyl-CoA + AMP + PPi in the cytosol. (No6), encoded by ACSL1.
- 4.6296e-05 prot_Q9UKU0 + pmet_HMR_0241 → (10Z)-heptadecenoyl-CoA + AMP + PPi in the cytosol. (No7), encoded by ACSL6.
- 4.6296e-05 prot_Q9ULC5 + pmet_HMR_0241 → (10Z)-heptadecenoyl-CoA + AMP + PPi in the cytosol. (No8), encoded by ACSL5.
- 4.6296e-05 prot_A0A087WXM9 + pmet_HMR_0241 → (10Z)-heptadecenoyl-CoA + AMP + PPi in the cytosol. (No9), encoded by MEIKIN.
- 9-heptadecenoyl-CoA + AMP + PPi → pmet_HMR_0245 in the cytosol. (arm), encoded by ACSL4 or ACSBG1 or ACSL3 or ACSBG2 or SLC27A2 or ACSL1 or ACSL6 or ACSL5 or MEIKIN.
- 4.6296e-05 prot_O60488 + pmet_HMR_0245 → 9-heptadecylenic acid + ATP + CoA in the cytosol. (No1), encoded by ACSL4.
- 9-heptadecylenic acid + ATP + CoA → pmet_HMR_0245_REV in the cytosol. (reversible) (arm), encoded by ACSL4 or ACSBG1 or ACSL3 or ACSBG2 or SLC27A2 or ACSL1 or ACSL6 or ACSL5 or MEIKIN.
- 4.6296e-05 prot_O60488 + pmet_HMR_0245_REV → 9-heptadecenoyl-CoA + AMP + PPi in the cytosol. (reversible) (No1), encoded by ACSL4.
- 4.6296e-05 prot_Q96GR2 + pmet_HMR_0245_REV → 9-heptadecenoyl-CoA + AMP + PPi in the cytosol. (reversible) (No2), encoded by ACSBG1.
- 4.6296e-05 prot_O95573 + pmet_HMR_0245_REV → 9-heptadecenoyl-CoA + AMP + PPi in the cytosol. (reversible) (No3), encoded by ACSL3.
- 4.6296e-05 prot_Q5FVE4 + pmet_HMR_0245_REV → 9-heptadecenoyl-CoA + AMP + PPi in the cytosol. (reversible) (No4), encoded by ACSBG2.
- 4.6296e-05 prot_O14975 + pmet_HMR_0245_REV → 9-heptadecenoyl-CoA + AMP + PPi in the cytosol. (reversible) (No5), encoded by SLC27A2.
- 4.6296e-05 prot_P33121 + pmet_HMR_0245_REV → 9-heptadecenoyl-CoA + AMP + PPi in the cytosol. (reversible) (No6), encoded by ACSL1.
- 4.6296e-05 prot_Q9UKU0 + pmet_HMR_0245_REV → 9-heptadecenoyl-CoA + AMP + PPi in the cytosol. (reversible) (No7), encoded by ACSL6.
- 4.6296e-05 prot_Q9ULC5 + pmet_HMR_0245_REV → 9-heptadecenoyl-CoA + AMP + PPi in the cytosol. (reversible) (No8), encoded by ACSL5.
- 4.6296e-05 prot_A0A087WXM9 + pmet_HMR_0245_REV → 9-heptadecenoyl-CoA + AMP + PPi in the cytosol. (reversible) (No9), encoded by MEIKIN.
- 4.6296e-05 prot_Q96GR2 + pmet_HMR_0245 → 9-heptadecylenic acid + ATP + CoA in the cytosol. (No2), encoded by ACSBG1.
- 4.6296e-05 prot_O95573 + pmet_HMR_0245 → 9-heptadecylenic acid + ATP + CoA in the cytosol. (No3), encoded by ACSL3.
- 4.6296e-05 prot_Q5FVE4 + pmet_HMR_0245 → 9-heptadecylenic acid + ATP + CoA in the cytosol. (No4), encoded by ACSBG2.
- 4.6296e-05 prot_O14975 + pmet_HMR_0245 → 9-heptadecylenic acid + ATP + CoA in the cytosol. (No5), encoded by SLC27A2.
- 4.6296e-05 prot_P33121 + pmet_HMR_0245 → 9-heptadecylenic acid + ATP + CoA in the cytosol. (No6), encoded by ACSL1.
- 4.6296e-05 prot_Q9UKU0 + pmet_HMR_0245 → 9-heptadecylenic acid + ATP + CoA in the cytosol. (No7), encoded by ACSL6.
- 4.6296e-05 prot_Q9ULC5 + pmet_HMR_0245 → 9-heptadecylenic acid + ATP + CoA in the cytosol. (No8), encoded by ACSL5.
- 4.6296e-05 prot_A0A087WXM9 + pmet_HMR_0245 → 9-heptadecylenic acid + ATP + CoA in the cytosol. (No9), encoded by MEIKIN.
- AMP + PPi + stearoyl-CoA → pmet_HMR_0249 in the cytosol. (arm), encoded by ACSL4 or ACSBG1 or ACOT2 or ACSL3 or ACSBG2 or SLC27A2 or ACSL1 or ACSL6 or ACOT4 or ACSL5 or MEIKIN.
- 4.6296e-05 prot_O60488 + pmet_HMR_0249 → ATP + CoA + stearate in the cytosol. (No1), encoded by ACSL4.
- ATP + CoA + stearate → pmet_HMR_0249_REV in the cytosol. (reversible) (arm), encoded by ACSL4 or ACSBG1 or ACOT2 or ACSL3 or ACSBG2 or SLC27A2 or ACSL1 or ACSL6 or ACOT4 or ACSL5 or MEIKIN.
- 4.6296e-05 prot_O60488 + pmet_HMR_0249_REV → AMP + PPi + stearoyl-CoA in the cytosol. (reversible) (No1), encoded by ACSL4.
- 4.6296e-05 prot_Q96GR2 + pmet_HMR_0249_REV → AMP + PPi + stearoyl-CoA in the cytosol. (reversible) (No2), encoded by ACSBG1.
- 1.5964e-07 prot_P49753 + pmet_HMR_0249_REV → AMP + PPi + stearoyl-CoA in the cytosol. (reversible) (No3), encoded by ACOT2.
- 4.6296e-05 prot_O95573 + pmet_HMR_0249_REV → AMP + PPi + stearoyl-CoA in the cytosol. (reversible) (No4), encoded by ACSL3.
- 4.6296e-05 prot_Q5FVE4 + pmet_HMR_0249_REV → AMP + PPi + stearoyl-CoA in the cytosol. (reversible) (No5), encoded by ACSBG2.
- 4.6296e-05 prot_O14975 + pmet_HMR_0249_REV → AMP + PPi + stearoyl-CoA in the cytosol. (reversible) (No6), encoded by SLC27A2.
- 4.6296e-05 prot_P33121 + pmet_HMR_0249_REV → AMP + PPi + stearoyl-CoA in the cytosol. (reversible) (No7), encoded by ACSL1.
- 4.6296e-05 prot_Q9UKU0 + pmet_HMR_0249_REV → AMP + PPi + stearoyl-CoA in the cytosol. (reversible) (No8), encoded by ACSL6.
- 1.5964e-07 prot_Q8N9L9 + pmet_HMR_0249_REV → AMP + PPi + stearoyl-CoA in the cytosol. (reversible) (No9), encoded by ACOT4.
- 4.6296e-05 prot_Q9ULC5 + pmet_HMR_0249_REV → AMP + PPi + stearoyl-CoA in the cytosol. (reversible) (No10), encoded by ACSL5.
- 4.6296e-05 prot_A0A087WXM9 + pmet_HMR_0249_REV → AMP + PPi + stearoyl-CoA in the cytosol. (reversible) (No11), encoded by MEIKIN.
- 4.6296e-05 prot_Q96GR2 + pmet_HMR_0249 → ATP + CoA + stearate in the cytosol. (No2), encoded by ACSBG1.
- pmet_HMR_0249 + 0.00023148 prot_P49753 → ATP + CoA + stearate in the cytosol. (No3), encoded by ACOT2.
- 4.6296e-05 prot_O95573 + pmet_HMR_0249 → ATP + CoA + stearate in the cytosol. (No4), encoded by ACSL3.
- 4.6296e-05 prot_Q5FVE4 + pmet_HMR_0249 → ATP + CoA + stearate in the cytosol. (No5), encoded by ACSBG2.
- 4.6296e-05 prot_O14975 + pmet_HMR_0249 → ATP + CoA + stearate in the cytosol. (No6), encoded by SLC27A2.
- 4.6296e-05 prot_P33121 + pmet_HMR_0249 → ATP + CoA + stearate in the cytosol. (No7), encoded by ACSL1.
- 4.6296e-05 prot_Q9UKU0 + pmet_HMR_0249 → ATP + CoA + stearate in the cytosol. (No8), encoded by ACSL6.
- pmet_HMR_0249 + 0.00023148 prot_Q8N9L9 → ATP + CoA + stearate in the cytosol. (No9), encoded by ACOT4.
- 4.6296e-05 prot_Q9ULC5 + pmet_HMR_0249 → ATP + CoA + stearate in the cytosol. (No10), encoded by ACSL5.
- 0.00023148 prot_A0A087WXM9 + pmet_HMR_0249 → ATP + CoA + stearate in the cytosol. (No11), encoded by MEIKIN.
- (13Z)-octadecenoic acid + ATP + CoA → pmet_HMR_0255 in the cytosol. (arm), encoded by ACSL4 or ACSBG1 or ACSL3 or ACSBG2 or SLC27A2 or ACSL1 or ACSL6 or ACSL5 or MEIKIN.
- 4.6296e-05 prot_O60488 + pmet_HMR_0255 → (13Z)-octadecenoyl-CoA + AMP + PPi in the cytosol. (No1), encoded by ACSL4.
- (13Z)-octadecenoyl-CoA + AMP + PPi → pmet_HMR_0271 in the cytosol. (arm), encoded by ACSL4 or ACSBG1 or ACSL3 or ACSBG2 or SLC27A2 or ACSL1 or ACSL6 or ACSL5 or MEIKIN.
- 4.6296e-05 prot_O60488 + pmet_HMR_0271 → (7Z)-octadecenoic acid + ATP + CoA in the cytosol. (No1), encoded by ACSL4.
- (7Z)-octadecenoic acid + ATP + CoA → pmet_HMR_0271_REV in the cytosol. (reversible) (arm), encoded by ACSL4 or ACSBG1 or ACSL3 or ACSBG2 or SLC27A2 or ACSL1 or ACSL6 or ACSL5 or MEIKIN.
- 4.6296e-05 prot_O60488 + pmet_HMR_0271_REV → (13Z)-octadecenoyl-CoA + AMP + PPi in the cytosol. (reversible) (No1), encoded by ACSL4.
- (13Z)-octadecenoyl-CoA + AMP + PPi → pmet_HMR_0255_REV in the cytosol. (reversible) (arm), encoded by ACSL4 or ACSBG1 or ACSL3 or ACSBG2 or SLC27A2 or ACSL1 or ACSL6 or ACSL5 or MEIKIN.
- 4.6296e-05 prot_O60488 + pmet_HMR_0255_REV → (13Z)-octadecenoic acid + ATP + CoA in the cytosol. (reversible) (No1), encoded by ACSL4.
- 4.6296e-05 prot_Q96GR2 + pmet_HMR_0255_REV → (13Z)-octadecenoic acid + ATP + CoA in the cytosol. (reversible) (No2), encoded by ACSBG1.
- 4.6296e-05 prot_O95573 + pmet_HMR_0255_REV → (13Z)-octadecenoic acid + ATP + CoA in the cytosol. (reversible) (No3), encoded by ACSL3.
- 4.6296e-05 prot_Q5FVE4 + pmet_HMR_0255_REV → (13Z)-octadecenoic acid + ATP + CoA in the cytosol. (reversible) (No4), encoded by ACSBG2.
- 4.6296e-05 prot_O14975 + pmet_HMR_0255_REV → (13Z)-octadecenoic acid + ATP + CoA in the cytosol. (reversible) (No5), encoded by SLC27A2.
- 4.6296e-05 prot_P33121 + pmet_HMR_0255_REV → (13Z)-octadecenoic acid + ATP + CoA in the cytosol. (reversible) (No6), encoded by ACSL1.
- 4.6296e-05 prot_Q9UKU0 + pmet_HMR_0255_REV → (13Z)-octadecenoic acid + ATP + CoA in the cytosol. (reversible) (No7), encoded by ACSL6.
- 4.6296e-05 prot_Q9ULC5 + pmet_HMR_0255_REV → (13Z)-octadecenoic acid + ATP + CoA in the cytosol. (reversible) (No8), encoded by ACSL5.
- 4.6296e-05 prot_A0A087WXM9 + pmet_HMR_0255_REV → (13Z)-octadecenoic acid + ATP + CoA in the cytosol. (reversible) (No9), encoded by MEIKIN.
- 4.6296e-05 prot_Q96GR2 + pmet_HMR_0271_REV → (13Z)-octadecenoyl-CoA + AMP + PPi in the cytosol. (reversible) (No2), encoded by ACSBG1.
- 4.6296e-05 prot_O95573 + pmet_HMR_0271_REV → (13Z)-octadecenoyl-CoA + AMP + PPi in the cytosol. (reversible) (No3), encoded by ACSL3.
- 4.6296e-05 prot_Q5FVE4 + pmet_HMR_0271_REV → (13Z)-octadecenoyl-CoA + AMP + PPi in the cytosol. (reversible) (No4), encoded by ACSBG2.
- 4.6296e-05 prot_O14975 + pmet_HMR_0271_REV → (13Z)-octadecenoyl-CoA + AMP + PPi in the cytosol. (reversible) (No5), encoded by SLC27A2.
- 4.6296e-05 prot_P33121 + pmet_HMR_0271_REV → (13Z)-octadecenoyl-CoA + AMP + PPi in the cytosol. (reversible) (No6), encoded by ACSL1.
- 4.6296e-05 prot_Q9UKU0 + pmet_HMR_0271_REV → (13Z)-octadecenoyl-CoA + AMP + PPi in the cytosol. (reversible) (No7), encoded by ACSL6.
- 4.6296e-05 prot_Q9ULC5 + pmet_HMR_0271_REV → (13Z)-octadecenoyl-CoA + AMP + PPi in the cytosol. (reversible) (No8), encoded by ACSL5.
- 4.6296e-05 prot_A0A087WXM9 + pmet_HMR_0271_REV → (13Z)-octadecenoyl-CoA + AMP + PPi in the cytosol. (reversible) (No9), encoded by MEIKIN.
- 4.6296e-05 prot_Q96GR2 + pmet_HMR_0271 → (7Z)-octadecenoic acid + ATP + CoA in the cytosol. (No2), encoded by ACSBG1.
- 4.6296e-05 prot_O95573 + pmet_HMR_0271 → (7Z)-octadecenoic acid + ATP + CoA in the cytosol. (No3), encoded by ACSL3.
- 4.6296e-05 prot_Q5FVE4 + pmet_HMR_0271 → (7Z)-octadecenoic acid + ATP + CoA in the cytosol. (No4), encoded by ACSBG2.
- 4.6296e-05 prot_O14975 + pmet_HMR_0271 → (7Z)-octadecenoic acid + ATP + CoA in the cytosol. (No5), encoded by SLC27A2.
- 4.6296e-05 prot_P33121 + pmet_HMR_0271 → (7Z)-octadecenoic acid + ATP + CoA in the cytosol. (No6), encoded by ACSL1.
- 4.6296e-05 prot_Q9UKU0 + pmet_HMR_0271 → (7Z)-octadecenoic acid + ATP + CoA in the cytosol. (No7), encoded by ACSL6.
- 4.6296e-05 prot_Q9ULC5 + pmet_HMR_0271 → (7Z)-octadecenoic acid + ATP + CoA in the cytosol. (No8), encoded by ACSL5.
- 4.6296e-05 prot_A0A087WXM9 + pmet_HMR_0271 → (7Z)-octadecenoic acid + ATP + CoA in the cytosol. (No9), encoded by MEIKIN.
- 4.6296e-05 prot_Q96GR2 + pmet_HMR_0255 → (13Z)-octadecenoyl-CoA + AMP + PPi in the cytosol. (No2), encoded by ACSBG1.
- 4.6296e-05 prot_O95573 + pmet_HMR_0255 → (13Z)-octadecenoyl-CoA + AMP + PPi in the cytosol. (No3), encoded by ACSL3.
- 4.6296e-05 prot_Q5FVE4 + pmet_HMR_0255 → (13Z)-octadecenoyl-CoA + AMP + PPi in the cytosol. (No4), encoded by ACSBG2.
- 4.6296e-05 prot_O14975 + pmet_HMR_0255 → (13Z)-octadecenoyl-CoA + AMP + PPi in the cytosol. (No5), encoded by SLC27A2.
- 4.6296e-05 prot_P33121 + pmet_HMR_0255 → (13Z)-octadecenoyl-CoA + AMP + PPi in the cytosol. (No6), encoded by ACSL1.
- 4.6296e-05 prot_Q9UKU0 + pmet_HMR_0255 → (13Z)-octadecenoyl-CoA + AMP + PPi in the cytosol. (No7), encoded by ACSL6.
- 4.6296e-05 prot_Q9ULC5 + pmet_HMR_0255 → (13Z)-octadecenoyl-CoA + AMP + PPi in the cytosol. (No8), encoded by ACSL5.
- 4.6296e-05 prot_A0A087WXM9 + pmet_HMR_0255 → (13Z)-octadecenoyl-CoA + AMP + PPi in the cytosol. (No9), encoded by MEIKIN.
- AMP + cis-vaccenoyl-CoA + PPi → pmet_HMR_0259 in the cytosol. (arm), encoded by ACSL4 or ACSBG1 or ACSL3 or ACSBG2 or SLC27A2 or ACSL1 or ACSL6 or ACSL5 or MEIKIN.
- 4.6296e-05 prot_O60488 + pmet_HMR_0259 → ATP + cis-vaccenic acid + CoA in the cytosol. (No1), encoded by ACSL4.
- ATP + cis-vaccenic acid + CoA → pmet_HMR_0259_REV in the cytosol. (reversible) (arm), encoded by ACSL4 or ACSBG1 or ACSL3 or ACSBG2 or SLC27A2 or ACSL1 or ACSL6 or ACSL5 or MEIKIN.
- 4.6296e-05 prot_O60488 + pmet_HMR_0259_REV → AMP + cis-vaccenoyl-CoA + PPi in the cytosol. (reversible) (No1), encoded by ACSL4.
- 4.6296e-05 prot_Q96GR2 + pmet_HMR_0259_REV → AMP + cis-vaccenoyl-CoA + PPi in the cytosol. (reversible) (No2), encoded by ACSBG1.
- 4.6296e-05 prot_O95573 + pmet_HMR_0259_REV → AMP + cis-vaccenoyl-CoA + PPi in the cytosol. (reversible) (No3), encoded by ACSL3.
- 4.6296e-05 prot_Q5FVE4 + pmet_HMR_0259_REV → AMP + cis-vaccenoyl-CoA + PPi in the cytosol. (reversible) (No4), encoded by ACSBG2.
- 4.6296e-05 prot_O14975 + pmet_HMR_0259_REV → AMP + cis-vaccenoyl-CoA + PPi in the cytosol. (reversible) (No5), encoded by SLC27A2.
- 4.6296e-05 prot_P33121 + pmet_HMR_0259_REV → AMP + cis-vaccenoyl-CoA + PPi in the cytosol. (reversible) (No6), encoded by ACSL1.
- 4.6296e-05 prot_Q9UKU0 + pmet_HMR_0259_REV → AMP + cis-vaccenoyl-CoA + PPi in the cytosol. (reversible) (No7), encoded by ACSL6.
- 4.6296e-05 prot_Q9ULC5 + pmet_HMR_0259_REV → AMP + cis-vaccenoyl-CoA + PPi in the cytosol. (reversible) (No8), encoded by ACSL5.
- 4.6296e-05 prot_A0A087WXM9 + pmet_HMR_0259_REV → AMP + cis-vaccenoyl-CoA + PPi in the cytosol. (reversible) (No9), encoded by MEIKIN.
- 4.6296e-05 prot_Q96GR2 + pmet_HMR_0259 → ATP + cis-vaccenic acid + CoA in the cytosol. (No2), encoded by ACSBG1.
- 4.6296e-05 prot_O95573 + pmet_HMR_0259 → ATP + cis-vaccenic acid + CoA in the cytosol. (No3), encoded by ACSL3.
- 4.6296e-05 prot_Q5FVE4 + pmet_HMR_0259 → ATP + cis-vaccenic acid + CoA in the cytosol. (No4), encoded by ACSBG2.
- 4.6296e-05 prot_O14975 + pmet_HMR_0259 → ATP + cis-vaccenic acid + CoA in the cytosol. (No5), encoded by SLC27A2.
- 4.6296e-05 prot_P33121 + pmet_HMR_0259 → ATP + cis-vaccenic acid + CoA in the cytosol. (No6), encoded by ACSL1.
- 4.6296e-05 prot_Q9UKU0 + pmet_HMR_0259 → ATP + cis-vaccenic acid + CoA in the cytosol. (No7), encoded by ACSL6.
- 4.6296e-05 prot_Q9ULC5 + pmet_HMR_0259 → ATP + cis-vaccenic acid + CoA in the cytosol. (No8), encoded by ACSL5.
- 4.6296e-05 prot_A0A087WXM9 + pmet_HMR_0259 → ATP + cis-vaccenic acid + CoA in the cytosol. (No9), encoded by MEIKIN.
- (9E)-octadecenoyl-CoA + AMP + PPi → pmet_HMR_0267 in the cytosol. (arm), encoded by ACSL4 or ACSBG1 or ACSL3 or ACSBG2 or SLC27A2 or ACSL1 or ACSL6 or ACSL5 or MEIKIN.
- 4.6296e-05 prot_O60488 + pmet_HMR_0267 → ATP + CoA + elaidate in the cytosol. (No1), encoded by ACSL4.
- ATP + CoA + elaidate → pmet_HMR_0267_REV in the cytosol. (reversible) (arm), encoded by ACSL4 or ACSBG1 or ACSL3 or ACSBG2 or SLC27A2 or ACSL1 or ACSL6 or ACSL5 or MEIKIN.
- 4.6296e-05 prot_O60488 + pmet_HMR_0267_REV → (9E)-octadecenoyl-CoA + AMP + PPi in the cytosol. (reversible) (No1), encoded by ACSL4.
- 4.6296e-05 prot_Q96GR2 + pmet_HMR_0267_REV → (9E)-octadecenoyl-CoA + AMP + PPi in the cytosol. (reversible) (No2), encoded by ACSBG1.
- 4.6296e-05 prot_O95573 + pmet_HMR_0267_REV → (9E)-octadecenoyl-CoA + AMP + PPi in the cytosol. (reversible) (No3), encoded by ACSL3.
- 4.6296e-05 prot_Q5FVE4 + pmet_HMR_0267_REV → (9E)-octadecenoyl-CoA + AMP + PPi in the cytosol. (reversible) (No4), encoded by ACSBG2.
- 4.6296e-05 prot_O14975 + pmet_HMR_0267_REV → (9E)-octadecenoyl-CoA + AMP + PPi in the cytosol. (reversible) (No5), encoded by SLC27A2.
- 4.6296e-05 prot_P33121 + pmet_HMR_0267_REV → (9E)-octadecenoyl-CoA + AMP + PPi in the cytosol. (reversible) (No6), encoded by ACSL1.
- 4.6296e-05 prot_Q9UKU0 + pmet_HMR_0267_REV → (9E)-octadecenoyl-CoA + AMP + PPi in the cytosol. (reversible) (No7), encoded by ACSL6.
- 4.6296e-05 prot_Q9ULC5 + pmet_HMR_0267_REV → (9E)-octadecenoyl-CoA + AMP + PPi in the cytosol. (reversible) (No8), encoded by ACSL5.
- 4.6296e-05 prot_A0A087WXM9 + pmet_HMR_0267_REV → (9E)-octadecenoyl-CoA + AMP + PPi in the cytosol. (reversible) (No9), encoded by MEIKIN.
- 4.6296e-05 prot_Q96GR2 + pmet_HMR_0267 → ATP + CoA + elaidate in the cytosol. (No2), encoded by ACSBG1.
- 4.6296e-05 prot_O95573 + pmet_HMR_0267 → ATP + CoA + elaidate in the cytosol. (No3), encoded by ACSL3.
- 4.6296e-05 prot_Q5FVE4 + pmet_HMR_0267 → ATP + CoA + elaidate in the cytosol. (No4), encoded by ACSBG2.
- 4.6296e-05 prot_O14975 + pmet_HMR_0267 → ATP + CoA + elaidate in the cytosol. (No5), encoded by SLC27A2.
- 4.6296e-05 prot_P33121 + pmet_HMR_0267 → ATP + CoA + elaidate in the cytosol. (No6), encoded by ACSL1.
- 4.6296e-05 prot_Q9UKU0 + pmet_HMR_0267 → ATP + CoA + elaidate in the cytosol. (No7), encoded by ACSL6.
- 4.6296e-05 prot_Q9ULC5 + pmet_HMR_0267 → ATP + CoA + elaidate in the cytosol. (No8), encoded by ACSL5.
- 4.6296e-05 prot_A0A087WXM9 + pmet_HMR_0267 → ATP + CoA + elaidate in the cytosol. (No9), encoded by MEIKIN.
- (6Z,9Z)-octadecadienoic acid + ATP + CoA → pmet_HMR_0275 in the cytosol. (arm), encoded by ACSL4 or ACSBG1 or ACSL3 or ACSBG2 or SLC27A2 or ACSL1 or ACSL6 or ACSL5 or MEIKIN.
- 4.6296e-05 prot_O60488 + pmet_HMR_0275 → (6Z,9Z)-octadecadienoyl-CoA + AMP + PPi in the cytosol. (No1), encoded by ACSL4.
- (6Z,9Z)-octadecadienoyl-CoA + AMP + PPi → pmet_HMR_0275_REV in the cytosol. (reversible) (arm), encoded by ACSL4 or ACSBG1 or ACSL3 or ACSBG2 or SLC27A2 or ACSL1 or ACSL6 or ACSL5 or MEIKIN.
- 4.6296e-05 prot_O60488 + pmet_HMR_0275_REV → (6Z,9Z)-octadecadienoic acid + ATP + CoA in the cytosol. (reversible) (No1), encoded by ACSL4.
- 4.6296e-05 prot_Q96GR2 + pmet_HMR_0275_REV → (6Z,9Z)-octadecadienoic acid + ATP + CoA in the cytosol. (reversible) (No2), encoded by ACSBG1.
- 4.6296e-05 prot_O95573 + pmet_HMR_0275_REV → (6Z,9Z)-octadecadienoic acid + ATP + CoA in the cytosol. (reversible) (No3), encoded by ACSL3.
- 4.6296e-05 prot_Q5FVE4 + pmet_HMR_0275_REV → (6Z,9Z)-octadecadienoic acid + ATP + CoA in the cytosol. (reversible) (No4), encoded by ACSBG2.
- 4.6296e-05 prot_O14975 + pmet_HMR_0275_REV → (6Z,9Z)-octadecadienoic acid + ATP + CoA in the cytosol. (reversible) (No5), encoded by SLC27A2.
- 4.6296e-05 prot_P33121 + pmet_HMR_0275_REV → (6Z,9Z)-octadecadienoic acid + ATP + CoA in the cytosol. (reversible) (No6), encoded by ACSL1.
- 4.6296e-05 prot_Q9UKU0 + pmet_HMR_0275_REV → (6Z,9Z)-octadecadienoic acid + ATP + CoA in the cytosol. (reversible) (No7), encoded by ACSL6.
- 4.6296e-05 prot_Q9ULC5 + pmet_HMR_0275_REV → (6Z,9Z)-octadecadienoic acid + ATP + CoA in the cytosol. (reversible) (No8), encoded by ACSL5.
- 4.6296e-05 prot_A0A087WXM9 + pmet_HMR_0275_REV → (6Z,9Z)-octadecadienoic acid + ATP + CoA in the cytosol. (reversible) (No9), encoded by MEIKIN.
- 4.6296e-05 prot_Q96GR2 + pmet_HMR_0275 → (6Z,9Z)-octadecadienoyl-CoA + AMP + PPi in the cytosol. (No2), encoded by ACSBG1.
- 4.6296e-05 prot_O95573 + pmet_HMR_0275 → (6Z,9Z)-octadecadienoyl-CoA + AMP + PPi in the cytosol. (No3), encoded by ACSL3.
- 4.6296e-05 prot_Q5FVE4 + pmet_HMR_0275 → (6Z,9Z)-octadecadienoyl-CoA + AMP + PPi in the cytosol. (No4), encoded by ACSBG2.
- 4.6296e-05 prot_O14975 + pmet_HMR_0275 → (6Z,9Z)-octadecadienoyl-CoA + AMP + PPi in the cytosol. (No5), encoded by SLC27A2.
- 4.6296e-05 prot_P33121 + pmet_HMR_0275 → (6Z,9Z)-octadecadienoyl-CoA + AMP + PPi in the cytosol. (No6), encoded by ACSL1.
- 4.6296e-05 prot_Q9UKU0 + pmet_HMR_0275 → (6Z,9Z)-octadecadienoyl-CoA + AMP + PPi in the cytosol. (No7), encoded by ACSL6.
- 4.6296e-05 prot_Q9ULC5 + pmet_HMR_0275 → (6Z,9Z)-octadecadienoyl-CoA + AMP + PPi in the cytosol. (No8), encoded by ACSL5.
- 4.6296e-05 prot_A0A087WXM9 + pmet_HMR_0275 → (6Z,9Z)-octadecadienoyl-CoA + AMP + PPi in the cytosol. (No9), encoded by MEIKIN.
- AMP + nonadecanoyl-CoA + PPi → pmet_HMR_0279 in the cytosol. (arm), encoded by ACSL4 or ACSBG1 or ACSL3 or ACSBG2 or SLC27A2 or ACSL1 or ACSL6 or ACSL5 or MEIKIN.
- 4.6296e-05 prot_O60488 + pmet_HMR_0279 → ATP + CoA + nonadecylic acid in the cytosol. (No1), encoded by ACSL4.
- ATP + CoA + nonadecylic acid → pmet_HMR_0279_REV in the cytosol. (reversible) (arm), encoded by ACSL4 or ACSBG1 or ACSL3 or ACSBG2 or SLC27A2 or ACSL1 or ACSL6 or ACSL5 or MEIKIN.
- 4.6296e-05 prot_O60488 + pmet_HMR_0279_REV → AMP + nonadecanoyl-CoA + PPi in the cytosol. (reversible) (No1), encoded by ACSL4.
- 4.6296e-05 prot_Q96GR2 + pmet_HMR_0279_REV → AMP + nonadecanoyl-CoA + PPi in the cytosol. (reversible) (No2), encoded by ACSBG1.
- 4.6296e-05 prot_O95573 + pmet_HMR_0279_REV → AMP + nonadecanoyl-CoA + PPi in the cytosol. (reversible) (No3), encoded by ACSL3.
- 4.6296e-05 prot_Q5FVE4 + pmet_HMR_0279_REV → AMP + nonadecanoyl-CoA + PPi in the cytosol. (reversible) (No4), encoded by ACSBG2.
- 4.6296e-05 prot_O14975 + pmet_HMR_0279_REV → AMP + nonadecanoyl-CoA + PPi in the cytosol. (reversible) (No5), encoded by SLC27A2.
- 4.6296e-05 prot_P33121 + pmet_HMR_0279_REV → AMP + nonadecanoyl-CoA + PPi in the cytosol. (reversible) (No6), encoded by ACSL1.
- 4.6296e-05 prot_Q9UKU0 + pmet_HMR_0279_REV → AMP + nonadecanoyl-CoA + PPi in the cytosol. (reversible) (No7), encoded by ACSL6.
- 4.6296e-05 prot_Q9ULC5 + pmet_HMR_0279_REV → AMP + nonadecanoyl-CoA + PPi in the cytosol. (reversible) (No8), encoded by ACSL5.
- 4.6296e-05 prot_A0A087WXM9 + pmet_HMR_0279_REV → AMP + nonadecanoyl-CoA + PPi in the cytosol. (reversible) (No9), encoded by MEIKIN.
- 4.6296e-05 prot_Q96GR2 + pmet_HMR_0279 → ATP + CoA + nonadecylic acid in the cytosol. (No2), encoded by ACSBG1.
- 4.6296e-05 prot_O95573 + pmet_HMR_0279 → ATP + CoA + nonadecylic acid in the cytosol. (No3), encoded by ACSL3.
- 4.6296e-05 prot_Q5FVE4 + pmet_HMR_0279 → ATP + CoA + nonadecylic acid in the cytosol. (No4), encoded by ACSBG2.
- 4.6296e-05 prot_O14975 + pmet_HMR_0279 → ATP + CoA + nonadecylic acid in the cytosol. (No5), encoded by SLC27A2.
- 4.6296e-05 prot_P33121 + pmet_HMR_0279 → ATP + CoA + nonadecylic acid in the cytosol. (No6), encoded by ACSL1.
- 4.6296e-05 prot_Q9UKU0 + pmet_HMR_0279 → ATP + CoA + nonadecylic acid in the cytosol. (No7), encoded by ACSL6.
- 4.6296e-05 prot_Q9ULC5 + pmet_HMR_0279 → ATP + CoA + nonadecylic acid in the cytosol. (No8), encoded by ACSL5.
- 4.6296e-05 prot_A0A087WXM9 + pmet_HMR_0279 → ATP + CoA + nonadecylic acid in the cytosol. (No9), encoded by MEIKIN.
- AMP + eicosanoyl-CoA + PPi → pmet_HMR_0283 in the cytosol. (arm), encoded by ACSL4 or ACSBG1 or ACSL3 or ACSBG2 or SLC27A2 or ACSL1 or ACSL6 or ACSL5 or MEIKIN.
- 4.6296e-05 prot_O60488 + pmet_HMR_0283 → ATP + CoA + eicosanoate in the cytosol. (No1), encoded by ACSL4.
- ATP + CoA + eicosanoate → pmet_HMR_0283_REV in the cytosol. (reversible) (arm), encoded by ACSL4 or ACSBG1 or ACSL3 or ACSBG2 or SLC27A2 or ACSL1 or ACSL6 or ACSL5 or MEIKIN.
- 4.6296e-05 prot_O60488 + pmet_HMR_0283_REV → AMP + eicosanoyl-CoA + PPi in the cytosol. (reversible) (No1), encoded by ACSL4.
- 4.6296e-05 prot_Q96GR2 + pmet_HMR_0283_REV → AMP + eicosanoyl-CoA + PPi in the cytosol. (reversible) (No2), encoded by ACSBG1.
- 4.6296e-05 prot_O95573 + pmet_HMR_0283_REV → AMP + eicosanoyl-CoA + PPi in the cytosol. (reversible) (No3), encoded by ACSL3.